Spermidine biosynthesis in Pelotomaculum thermopropionicum SI

Class: Amine and polyamine biosynthesis. Proteins placed by automatic annotation (unreviewed entries).

Sub-pathway: spermidine from putrescine
Step 1 of 1: spermidine synthase (EC 2.5.1.16). Genes: SpeE (PTH_0945, A5D3P6)
  S-adenosyl 3-(methylsulfanyl)propylamine + putrescine = S-methyl-5'-thioadenosine + spermidine + H(+) [RHEA:12721]
